Organism: Hymenobacter taeanensis. Proteins placed by automatic annotation (unreviewed entries).

Sub-pathway: menaquinol from 1,4-dihydroxy-2-naphthoate
Step 1 of 2: 1,4-dihydroxy-2-naphthoate polyprenyltransferase (EC 2.5.1.74). Genes: menA (HMJ29_00950, A0A6M6BB63)
  an all-trans-polyprenyl diphosphate + 1,4-dihydroxy-2-naphthoate + H(+) = a 2-demethylmenaquinol + CO2 + diphosphate [RHEA:26478]
Step 2 of 2: demethylmenaquinone methyltransferase (EC 2.1.1.163). Genes: ubiE (HMJ29_16335, A0A6M6BLS1)
  a 2-demethylmenaquinol + S-adenosyl-L-methionine = a menaquinol + S-adenosyl-L-homocysteine + H(+) [RHEA:42640]

Not placed at a step:
Member: 2-succinyl-5-enolpyruvyl-6-hydroxy-3-cyclohexene-1-carboxylic-acid synthase (EC 2.2.1.9). Genes: menD (HMJ29_00520, A0A6M6BAZ6)
  isochorismate + 2-oxoglutarate + H(+) = 5-enolpyruvoyl-6-hydroxy-2-succinyl-cyclohex-3-ene-1-carboxylate + CO2 [RHEA:25593]
Member: 1,4-dihydroxy-2-naphthoyl-CoA synthase (EC 4.1.3.36). Genes: menB (HMJ29_00525, A0A6M6BBZ7)
  2-succinylbenzoyl-CoA + H(+) = 1,4-dihydroxy-2-naphthoyl-CoA + H2O [RHEA:26562]

Pathway: menaquinone biosynthesis (quinol/quinone metabolism) in Hymenobacter taeanensis.
